MapMan bin: Nutrient uptake > transition metal homeostasis > regulation > bHLH-IVc-class transcriptional regulator (PRI1) of transient metal homeostasis
Species: Physcomitrium patens
Database: MapMan bin assignment (MapMan store resource 542)
Identifier: 25.4.2.8
Parent bin: Nutrient uptake > transition metal homeostasis > regulation

Genes assigned to this bin (3):
- pp3c12_4630v3.1
- pp3c4_16270v3.1
- pp3c5_28980v3.1
